# Ribosome - Vicia villosa (hairy vetch)
KEGG pathway vvo03010
Organism: Vicia villosa (hairy vetch) (Eukaryotes > Plants > Eudicots > Pea family)
Projected from a reference pathway through KEGG orthologs, so not all of it need apply to this organism.
Class: Genetic Information Processing > Translation

[Genes]
* 131637378: 18S ribosomal RNA [K01979]
* 131641066: 18S ribosomal RNA [K01979]
* 131627209: large subunit ribosomal protein L10 [K02864]
* 131621787: large ribosomal subunit protein uL1-like [K02865]
* 131638497: large ribosomal subunit protein uL1y [K02865]
* 131656137: large ribosomal subunit protein uL1z [K02865]
* 131661960: large ribosomal subunit protein uL1z [K02865]
* 131603917: large ribosomal subunit protein uL5-like [K02868]
* 131607276: large ribosomal subunit protein uL5-like [K02868]
* 131651855: large ribosomal subunit protein eL13z [K02873]
* 131662463: large ribosomal subunit protein uL14mz-like [K02874]
* 131617831: large ribosomal subunit protein eL14-like [K02875]
* 131661733: large subunit ribosomal protein L15e [K02877]
* 131631668: large subunit ribosomal protein L16 [K02878]
* 131662169: large ribosomal subunit protein bL17c [K02879]
* 131594678: large ribosomal subunit protein uL18c-like [K02881]
* 131594572: large ribosomal subunit protein eL20z-like [K02882]
* 131605392: large ribosomal subunit protein eL18-like [K02883]
* 131610823: large ribosomal subunit protein eL18-like [K02883]
* 131638143: large ribosomal subunit protein eL18-like [K02883]
* 131657352: large ribosomal subunit protein eL18-like [K02883]
* 131659912: large ribosomal subunit protein eL18-like [K02883]
* 131610816: large ribosomal subunit protein eL19y-like [K02885]
* 131625591: large subunit ribosomal protein L2 [K02886]
* 131615983: large subunit ribosomal protein L20 [K02887]
* 131613009: large ribosomal subunit protein eL21x/eL21w-like [K02889]
* 131605498: large ribosomal subunit protein eL22z-like [K02891]
* 131610575: large ribosomal subunit protein eL22z-like [K02891]
* 131661451: large subunit ribosomal protein L23 [K02892]
* 131631214: large ribosomal subunit protein uL14x/uL14z/uL14y [K02894]
* 131611014: large ribosomal subunit protein eL24 [K02896]
* 131609952: uncharacterized protein LOC131609952 [K02897]
* 131639627: uncharacterized protein LOC131639627 [K02897]
* 131631925: large ribosomal subunit protein bL27c [K02899]
* 131656035: large ribosomal subunit protein uL15x-like [K02900]
* 131599083: large ribosomal subunit protein eL27 [K02901]
* 131599624: large ribosomal subunit protein eL27-like [K02901]
* 131625685: large ribosomal subunit protein eL27-like [K02901]
* 131634526: large ribosomal subunit protein eL27-like [K02901]
* 131654189: large ribosomal subunit protein eL28y-like [K02903]
* 131623332: uncharacterized protein LOC131623332 isoform X1 [K02907]
* 131594197: large subunit ribosomal protein L31 [K02909]
* 131598664: large ribosomal subunit protein eL31-like [K02910]
* 131612586: large ribosomal subunit protein eL32z [K02912]
* 131640257: large ribosomal subunit protein eL32z [K02912]
* 131596253: large subunit ribosomal protein L33 [K02913]
* 131620445: large ribosomal subunit protein eL34-like [K02915]
* 131600407: large subunit ribosomal protein L35 [K02916]
* 131633280: large ribosomal subunit protein eL33w-like [K02917]
* 131642132: large ribosomal subunit protein uL29-like [K02918]
* 131633597: large subunit ribosomal protein L36 [K02919]
* 131612609: large ribosomal subunit protein eL36x-like [K02920]
* 131647549: large ribosomal subunit protein eL36x-like [K02920]
* 131606620: large ribosomal subunit protein eL43-like [K02921]
* 131601229: large ribosomal subunit protein eL37x [K02922]
* 131648401: large ribosomal subunit protein eL37x-like [K02922]
* 131603110: large ribosomal subunit protein uL3 [K02925]
* 131631788: large ribosomal subunit protein uL3-like [K02925]
* 131636811: large ribosomal subunit protein uL3-like [K02925]
* 131661389: large ribosomal subunit protein uL3-like [K02925]
* 131661305: uncharacterized protein LOC131661305 isoform X1 [K02926]
* 131626191: ubiquitin-ribosomal protein eL40 fusion protein [K02927]
* 131626451: ubiquitin-ribosomal protein eL40 fusion protein [K02927]
* 131661262: ubiquitin-ribosomal protein eL40 fusion protein [K02927]
* 131645128: large ribosomal subunit protein eL42 [K02929]
* 131612116: large ribosomal subunit protein uL5c-like [K02931]
* 131640414: uncharacterized protein LOC131640414 [K02935]
* 131607113: large ribosomal subunit protein eL8y [K02936]
* 131631982: large ribosomal subunit protein eL8y [K02936]
* 131635038: large ribosomal subunit protein eL8y [K02936]
* 131611331: large ribosomal subunit protein uL10-like [K02941]
* 131629240: large ribosomal subunit protein uL10-like [K02941]
* 131655070: large ribosomal subunit protein uL10 [K02941]
* 131607820: large ribosomal subunit protein P3-like [K02942]
* 131655593: large ribosomal subunit protein P1-like [K02942]
* 131603665: small ribosomal subunit protein eS10z-like [K02947]
* 131600591: small ribosomal subunit protein uS17-like [K02949]
* 131632977: small ribosomal subunit protein uS17-like [K02949]
* 131613709: small subunit ribosomal protein S14 [K02954]
* 131607695: small ribosomal subunit protein uS11 [K02955]
* 131630604: uncharacterized protein LOC131630604 [K02955]
* 131602840: small ribosomal subunit protein uS8z/uS8w [K02957]
* 131603784: small ribosomal subunit protein uS8my-like [K02957]
* 131606211: uncharacterized protein LOC131606211 [K02961]
* 131613031: small ribosomal subunit protein uS19m-like [K02965]
* 131617911: small ribosomal subunit protein uS19m-like [K02965]
* 131618490: small ribosomal subunit protein eS19x [K02966]
* 131625588: small subunit ribosomal protein S2 [K02967]
* 131620353: small subunit ribosomal protein S20 [K02968]
* 131612679: small ribosomal subunit protein uS10y-like [K02969]
* 131618571: small ribosomal subunit protein uS10y [K02969]
* 131653463: small ribosomal subunit protein uS10y-like [K02969]
* 131631227: uncharacterized protein LOC131631227 [K02970]
* 131662493: uncharacterized protein LOC131662493 isoform X1 [K02970]
* 131599658: small ribosomal subunit protein eS21y-like [K02971]
* 131616458: small ribosomal subunit protein eS24z [K02974]
* 131641130: small ribosomal subunit protein eS26y-like [K02976]
* 131603349: ubiquitin-ribosomal protein eS31 fusion protein-like [K02977]
* 131650730: ubiquitin-ribosomal protein eS31 fusion protein [K02977]
* 131594562: small ribosomal subunit protein eS28 [K02979]
* 131608252: small ribosomal subunit protein eS28-like [K02979]
* 131647164: small ribosomal subunit protein uS14z/uS14y/uS14x [K02980]
* 131595922: small ribosomal subunit protein uS5w-like [K02981]
* 131650557: small ribosomal subunit protein uS5w-like [K02981]
* 131625589: small subunit ribosomal protein S3 [K02982]
* 131638456: small ribosomal subunit protein eS30z\/eS30y\/eS30x [K02983]
* 131640155: small ribosomal subunit protein eS30z\/eS30y\/eS30x [K02983]
* 131646989: small ribosomal subunit protein eS30z\/eS30y\/eS30x [K02983]
* 131628591: small ribosomal subunit protein eS1-like [K02984]
* 131643490: small ribosomal subunit protein eS1-like [K02984]
* 131624981: small ribosomal subunit protein uS7-like [K02989]
* 131641465: uncharacterized protein LOC131641465 [K02990]
* 131602671: small ribosomal subunit protein eS6-like [K02991]
* 131594315: small ribosomal subunit protein eS7z-like [K02993]
* 131594316: small ribosomal subunit protein eS7z-like [K02993]
* 131594353: small ribosomal subunit protein eS7-like [K02993]
* 131622302: uncharacterized protein LOC131622302 [K02995]
* 131635436: small ribosomal subunit protein uS4y [K02997]
* 131616647: small subunit ribosomal protein S33 [K17411]
* 131602954: small subunit ribosomal protein S35 [K17413]
* 131616461: large ribosomal subunit protein mL43-like [K17424]
* 131653304: large ribosomal subunit protein mL54-like [K17435]
* 131598678: 30S ribosomal protein 3 [K19032]
* 131606255: small ribosomal subunit protein bTHXc [K19033]
* 131654710: small ribosomal subunit protein bTHXm-like [K19033]
